C5-Branched dibasic acid metabolism - Rissa tridactyla (black-legged kittiwake)
KEGG pathway rtd00660
Organism: Rissa tridactyla (black-legged kittiwake) (Eukaryotes > Animals > Birds > other Neoaves)
The steps and any description are KEGG's general ones. This genome's genes are matched to them by orthology.
Class: Metabolism > Carbohydrate metabolism

Reactions:
  cis-Aconitate => Itaconate. cis-Aconitate <=> Itaconate + CO2 (R02243, EC 4.1.1.6). Catalysed by aconitate decarboxylase: ACOD1 (128913114), 128915012.
  (3S)-Citramalyl-CoA <=> Pyruvate. (3S)-Citramalyl-CoA <=> Acetyl-CoA + Pyruvate (R00237, EC 4.1.3.25). Catalysed by (S)-citramalyl-CoA lyase: CLYBL (128901086).
